A KEGG organism pathway
Organism: Corynebacterium appendicis (Prokaryotes > Bacteria > Actinomycetota > Corynebacterium)
Derived from the reference map by orthology, which does not show that the pathway is active here.

Reactions
* UDP-N-acetyl-alpha-D-glucosamine => UDP-N-acetyl-3-(1-carboxyvinyl)-D-glucosamine. Phosphoenolpyruvate + UDP-N-acetyl-alpha-D-glucosamine <=> UDP-N-acetyl-3-(1-carboxyvinyl)-D-glucosamine + Orthophosphate (R00660, EC 2.5.1.7). Catalysed by UDP-N-acetylglucosamine 1-carboxyvinyltransferase: murA (CAPP_09415).
* UDP-N-acetyl-3-(1-carboxyvinyl)-D-glucosamine => UDP-N-acetylmuramate. UDP-N-acetylmuramate + NAD+ <=> UDP-N-acetyl-3-(1-carboxyvinyl)-D-glucosamine + NADH + H+ (R03191, EC 1.3.1.98). Catalysed by UDP-N-acetylmuramate dehydrogenase: murB (CAPP_01065).
* UDP-N-acetylmuramate => UDP-N-acetylmuramoyl-L-alanine. ATP + UDP-N-acetylmuramate + L-Alanine <=> ADP + Orthophosphate + UDP-N-acetylmuramoyl-L-alanine (R03193, EC 6.3.2.8). Catalysed by UDP-N-acetylmuramate--alanine ligase: murC (CAPP_07895).
* UDP-N-acetylmuramoyl-L-alanine => UDP-N-acetylmuramoyl-L-alanyl-D-glutamate. ATP + UDP-N-acetylmuramoyl-L-alanine + D-Glutamate <=> ADP + Orthophosphate + UDP-N-acetylmuramoyl-L-alanyl-D-glutamate (R02783, EC 6.3.2.9). Catalysed by UDP-N-acetylmuramoylalanine--D-glutamate ligase: murD (CAPP_07910).
* UDP-N-acetylmuramoyl-L-alanyl-gamma-D-glutamyl-L-lysine + D-Alanyl-D-alanine => UDPMurNAc(oyl-L-Ala-D-gamma-Glu-L-Lys-D-Ala-D-Ala). ATP + UDP-N-acetylmuramoyl-L-alanyl-gamma-D-glutamyl-L-lysine + D-Alanyl-D-alanine <=> ADP + Orthophosphate + UDPMurNAc(oyl-L-Ala-D-gamma-Glu-L-Lys-D-Ala-D-Ala) (R04573, EC 6.3.2.10). Catalysed by UDP-N-acetylmuramoyl-tripeptide--D-alanyl-D-alanine ligase: murF (CAPP_07920).
* UDPMurNAc(oyl-L-Ala-D-gamma-Glu-L-Lys-D-Ala-D-Ala) + di-trans,poly-cis-Undecaprenyl phosphate => MurAc(oyl-L-Ala-D-gamma-Glu-L-Lys-D-Ala-D-Ala)-diphospho-undecaprenol. UDPMurNAc(oyl-L-Ala-D-gamma-Glu-L-Lys-D-Ala-D-Ala) + di-trans,poly-cis-Undecaprenyl phosphate <=> UMP + MurAc(oyl-L-Ala-D-gamma-Glu-L-Lys-D-Ala-D-Ala)-diphospho-undecaprenol (R05629, EC 2.7.8.13). Catalysed by phospho-N-acetylmuramoyl-pentapeptide-transferase: mraY (CAPP_07915).
* MurAc(oyl-L-Ala-D-gamma-Glu-L-Lys-D-Ala-D-Ala)-diphospho-undecaprenol => Undecaprenyl-diphospho-N-acetylmuramoyl-(N-acetylglucosamine)-L-alanyl-gamma-D-glutamyl-L-lysyl-D-alanyl-D-alanine. MurAc(oyl-L-Ala-D-gamma-Glu-L-Lys-D-Ala-D-Ala)-diphospho-undecaprenol + UDP-N-acetyl-alpha-D-glucosamine <=> Undecaprenyl-diphospho-N-acetylmuramoyl-(N-acetylglucosamine)-L-alanyl-gamma-D-glutamyl-L-lysyl-D-alanyl-D-alanine + UDP (R05662, EC 2.4.1.227). Catalysed by UDP-N-acetylglucosamine--N-acetylmuramyl-(pentapeptide) pyrophosphoryl-undecaprenol N-acetylglucosamine transferase: murG (CAPP_07900).
* Undecaprenyl-diphospho-N-acetylmuramoyl-(N-acetylglucosamine)-L-alanyl-gamma-D-glutamyl-L-lysyl-D-alanyl-D-alanine => Undecaprenyl-diphospho-N-acetylmuramoyl-(N-acetylglucosamine)-L-alanyl-D-isoglutaminyl-L-lysyl-D-alanyl-D-alanine. ATP + Undecaprenyl-diphospho-N-acetylmuramoyl-(N-acetylglucosamine)-L-alanyl-gamma-D-glutamyl-L-lysyl-D-alanyl-D-alanine + Ammonia <=> ADP + Orthophosphate + Undecaprenyl-diphospho-N-acetylmuramoyl-(N-acetylglucosamine)-L-alanyl-D-isoglutaminyl-L-lysyl-D-alanyl-D-alanine (R05030, EC 6.3.5.13). Catalysed by lipid II isoglutaminyl synthase (glutamine-hydrolysing): CAPP_00625; lipid II isoglutaminyl synthase (glutamine-hydrolysing): CAPP_00630.
* UDP-N-acetylmuramoyl-L-alanyl-D-glutamate => UDP-N-acetylmuramoyl-L-alanyl-gamma-D-glutamyl-meso-2,6-diaminopimelate. ATP + UDP-N-acetylmuramoyl-L-alanyl-D-glutamate + meso-2,6-Diaminoheptanedioate <=> ADP + Orthophosphate + UDP-N-acetylmuramoyl-L-alanyl-gamma-D-glutamyl-meso-2,6-diaminopimelate (R02788, EC 6.3.2.13). Catalysed by UDP-N-acetylmuramoyl-L-alanyl-D-glutamate--2,6-diaminopimelate ligase: murE (CAPP_07925).
* UDP-N-acetylmuramoyl-L-alanyl-gamma-D-glutamyl-meso-2,6-diaminopimelate + D-Alanyl-D-alanine => UDP-N-acetylmuramoyl-L-alanyl-D-glutamyl-6-carboxy-L-lysyl-D-alanyl-D-alanine. ATP + UDP-N-acetylmuramoyl-L-alanyl-gamma-D-glutamyl-meso-2,6-diaminopimelate + D-Alanyl-D-alanine <=> ADP + Orthophosphate + UDP-N-acetylmuramoyl-L-alanyl-D-glutamyl-6-carboxy-L-lysyl-D-alanyl-D-alanine (R04617, EC 6.3.2.10). Catalysed by UDP-N-acetylmuramoyl-tripeptide--D-alanyl-D-alanine ligase: murF.
* UDP-N-acetylmuramoyl-L-alanyl-D-glutamyl-6-carboxy-L-lysyl-D-alanyl-D-alanine + di-trans,poly-cis-Undecaprenyl phosphate => Undecaprenyl-diphospho-N-acetylmuramoyl-L-alanyl-D-glutamyl-meso-2,6-diaminopimeloyl-D-alanyl-D-alanine. UDP-N-acetylmuramoyl-L-alanyl-D-glutamyl-6-carboxy-L-lysyl-D-alanyl-D-alanine + di-trans,poly-cis-Undecaprenyl phosphate <=> UMP + Undecaprenyl-diphospho-N-acetylmuramoyl-L-alanyl-D-glutamyl-meso-2,6-diaminopimeloyl-D-alanyl-D-alanine (R05630, EC 2.7.8.13). Catalysed by phospho-N-acetylmuramoyl-pentapeptide-transferase: mraY.
* Undecaprenyl-diphospho-N-acetylmuramoyl-L-alanyl-D-glutamyl-meso-2,6-diaminopimeloyl-D-alanyl-D-alanine => Undecaprenyl-diphospho-N-acetylmuramoyl-(N-acetylglucosamine)-L-alanyl-D-glutamyl-meso-2,6-diaminopimeloyl-D-alanyl-D-alanine. Undecaprenyl-diphospho-N-acetylmuramoyl-L-alanyl-D-glutamyl-meso-2,6-diaminopimeloyl-D-alanyl-D-alanine + UDP-N-acetyl-alpha-D-glucosamine <=> Undecaprenyl-diphospho-N-acetylmuramoyl-(N-acetylglucosamine)-L-alanyl-D-glutamyl-meso-2,6-diaminopimeloyl-D-alanyl-D-alanine + UDP (R05032, EC 2.4.1.227). Catalysed by UDP-N-acetylglucosamine--N-acetylmuramyl-(pentapeptide) pyrophosphoryl-undecaprenol N-acetylglucosamine transferase: murG.
* UDP-N-acetyl-3-(1-carboxyvinyl)-D-glucosamine => UDP-N-acetylmuramate. UDP-N-acetylmuramate + NADP+ <=> UDP-N-acetyl-3-(1-carboxyvinyl)-D-glucosamine + NADPH + H+ (R03192, EC 1.3.1.98). Catalysed by UDP-N-acetylmuramate dehydrogenase: murB.
* D-Alanine <=> D-Alanyl-D-alanine. ATP + 2 D-Alanine <=> ADP + Orthophosphate + D-Alanyl-D-alanine (R01150, EC 6.3.2.4). Catalysed by D-alanine-D-alanine ligase: ddl (CAPP_05345).
* trans,trans-Farnesyl diphosphate => di-trans,poly-cis-Undecaprenyl diphosphate. trans,trans-Farnesyl diphosphate + 8 Isopentenyl diphosphate <=> di-trans,poly-cis-Undecaprenyl diphosphate + 8 Diphosphate (R06447, EC 2.5.1.31). Catalysed by undecaprenyl diphosphate synthase: CAPP_08485.
* di-trans,poly-cis-Undecaprenyl diphosphate => di-trans,poly-cis-Undecaprenyl phosphate. di-trans,poly-cis-Undecaprenyl diphosphate + H2O <=> di-trans,poly-cis-Undecaprenyl phosphate + Orthophosphate (R05627, EC 3.6.1.27). Catalysed by undecaprenyl-diphosphatase: uppP (CAPP_06075).

Other genes on the map
* pbpB (CAPP_07930): Penicillin-binding protein PbpB [K03587; EC 3.4.16.4]
* ftsW1 (CAPP_00215): Lipid II flippase FtsW [K03588; EC 2.4.99.28]
* ftsW2 (CAPP_07905): Lipid II flippase FtsW [K03588; EC 2.4.99.28]
* pbpA (CAPP_00210): penicillin-binding protein A [K05364]
* dacB1 (CAPP_02115): D-alanyl-D-alanine carboxypeptidase DacB precursor [K07258; EC 3.4.16.4]
* dacB2 (CAPP_09900): D-alanyl-D-alanine carboxypeptidase DacB precursor [K07259; EC 3.4.16.4, 3.4.21.-]

Name of this pathway: Peptidoglycan biosynthesis - Corynebacterium appendicis
KEGG pathway capp00550
Class: Metabolism > Glycan biosynthesis and metabolism
